# Photosynthesis > photophosphorylation > photosystem II > photosynthetic acclimation > non-photochemical quenching (NPQ) > qH-type antenna quenching

Organism: Malus domestica
Source: MapMan bin assignment (PLAZA 5.0)

Photosynthesis > photophosphorylation > photosystem II > photosynthetic acclimation > non-photochemical quenching (NPQ) > qH-type antenna quenching > NPQ-regulatory lipocalin (LCNP) (2):
MD03G1208100, MD11G1222300

Photosynthesis > photophosphorylation > photosystem II > photosynthetic acclimation > non-photochemical quenching (NPQ) > qH-type antenna quenching > NPQ-regulatory protein (SOQ1) (1):
MD12G1204700

Photosynthesis > photophosphorylation > photosystem II > photosynthetic acclimation > non-photochemical quenching (NPQ) > qH-type antenna quenching > NPQ-regulatory protein (ROQH1) (1):
- MD03G1169200

Identifier: 1.1.1.5.3.2
Parent bin: Photosynthesis > photophosphorylation > photosystem II > photosynthetic acclimation > non-photochemical quenching (NPQ)
Child terms with annotated genes: Photosynthesis > photophosphorylation > photosystem II > photosynthetic acclimation > non-photochemical quenching (NPQ) > qH-type antenna quenching > NPQ-regulatory lipocalin (LCNP) (2); Photosynthesis > photophosphorylation > photosystem II > photosynthetic acclimation > non-photochemical quenching (NPQ) > qH-type antenna quenching > NPQ-regulatory protein (SOQ1) (1); Photosynthesis > photophosphorylation > photosystem II > photosynthetic acclimation > non-photochemical quenching (NPQ) > qH-type antenna quenching > NPQ-regulatory protein (ROQH1) (1)
